L-threonine biosynthesis in Tsuneonella dongtanensis

Class: Amino-acid biosynthesis. Proteins placed by automatic annotation (unreviewed entries).

Sub-pathway: L-threonine from L-aspartate
Step 1 of 5: aspartate kinase (EC 2.7.2.4). Genes: ask (A6F68_00774, A0A1B2AAV1)
  L-aspartate + ATP = 4-phospho-L-aspartate + ADP [RHEA:23776]
Step 2 of 5: aspartate-semialdehyde dehydrogenase (EC 1.2.1.11). Genes: asd2 (A6F68_02390, A0A1B2AFF9)
  L-aspartate 4-semialdehyde + phosphate + NADP(+) = 4-phospho-L-aspartate + NADPH + H(+) [RHEA:24284]
Step 4 of 5: homoserine kinase (EC 2.7.1.39). Genes: thrB (A6F68_02821, A0A1B2AGP2)
  L-homoserine + ATP = O-phospho-L-homoserine + ADP + H(+) [RHEA:13985]
Step 5 of 5: threonine synthase (EC 4.2.3.1). Genes: thrC_1 (A6F68_01635, A0A1B2ADH9)
  O-phospho-L-homoserine + H2O = L-threonine + phosphate [RHEA:10840]

Not placed at a step:
Other members. Genes: hom (A6F68_00593, A0A1B2AAF9)
